Organism: Ditibartonella choladocola. Proteins placed by automatic annotation (unreviewed entries).

Member: lipid IVA 3-deoxy-D-manno-octulosonic acid transferase (EC 2.4.99.12). Genes: BBC0122_003370 (A0A1U9MFK5)
  lipid IVA (E. coli) + CMP-3-deoxy-beta-D-manno-octulosonate = alpha-Kdo-(2->6)-lipid IVA (E. coli) + CMP + H(+) [RHEA:28066]

Pathway: LPS core biosynthesis (bacterial outer membrane biogenesis) in Ditibartonella choladocola.
